A KEGG organism pathway
Organism: Bifidobacterium adolescentis ATCC 15703 (Prokaryotes > Bacteria > Actinomycetota > Bifidobacterium)
Projected from a reference pathway through KEGG orthologs, so not all of it need apply to this organism.

Genes:
  uvrD1 (BAD_0693): ATP-dependent DNA helicase PcrA [K03657; EC 5.6.2.4]
  BAD_1163: probable DNA helicase II [K03657; EC 5.6.2.4]
  BAD_1305: widely conserved ATP-dependent DNA helicase [K03657; EC 5.6.2.4]
  xseA (BAD_1217): exonuclease VII, large subunit [K03601; EC 3.1.11.6]
  ssb (BAD_1482): single-stranded DNA-binding protein (SSB) (Helix-destabilizing protein) [K03111]
  BAD_0457: hypothetical protein [K03111]
  dnaE1 (BAD_1130): DNA polymerase III alpha subunit [K02337; EC 2.7.7.7]
  dnaN (BAD_0002): DNA polymerase III, b subunit DnaN [K02338; EC 2.7.7.7]
  dnaX (BAD_0137): DNA polymerase III subunit gamma_tau [K02343; EC 2.7.7.7]
  BAD_0861: hypothetical protein [K02340; EC 2.7.7.7]
  BAD_0163: possible DNA polymerase III delta prime subunit [K02341; EC 2.7.7.7]
  dnaQ1 (BAD_0985): putative DNA polymerase III epsilon subunit [K02342; EC 2.7.7.7]
  ligA (BAD_0952): LigA [K01972; EC 6.5.1.2]

This pathway is Mismatch repair - Bifidobacterium adolescentis ATCC 15703.
KEGG pathway bad03430
Class: Genetic Information Processing > Replication and repair
